MapMan bin: Redox homeostasis > controlled reactive oxygen generation > xanthine dehydrogenase
Species: Daucus carota
Database: MapMan bin assignment (PLAZA 5.0)
Identifier: 10.1.2
Parent bin: Redox homeostasis > controlled reactive oxygen generation

Genes assigned to this bin (1):
- DCAR_002067
